Protein biosynthesis > translation initiation > Pre-Initiation Complex (PIC) module > eIF2 Met-tRNA binding factor activity > eIF2-GDP recycling complex (eIF2B) > component eIF2B-epsilon
Schrenkiella parvula, MapMan bin assignment (PLAZA 5.0)

Identifier: 17.4.1.2.3.5
Parent bin: Protein biosynthesis > translation initiation > Pre-Initiation Complex (PIC) module > eIF2 Met-tRNA binding factor activity > eIF2-GDP recycling complex (eIF2B)

Genes assigned to this bin (1):
- Sp4g17260
